Pathway: Glutathione metabolism - Rosa chinensis (China rose)
KEGG pathway rcn00480
Organism: Rosa chinensis (China rose) (Eukaryotes > Plants > Eudicots > Rose family)
Genes are placed on KEGG's reference pathway by orthology. The organism may not use every step.
Class: Metabolism > Metabolism of other amino acids

[Glutathione biosynthesis, glutamate => glutathione (module M00118, complete in this genome)]
(1) L-Glutamate => gamma-L-Glutamyl-L-cysteine. ATP + L-Glutamate + L-Cysteine <=> ADP + Orthophosphate + gamma-L-Glutamyl-L-cysteine (R00894, EC 6.3.2.2). Catalysed by glutamate---cysteine ligase: 112176081.
(2) gamma-L-Glutamyl-L-cysteine => Glutathione. ATP + gamma-L-Glutamyl-L-cysteine + Glycine <=> ADP + Orthophosphate + Glutathione (R00497, EC 6.3.2.3). Catalysed by glutathione synthase: 112192282.

[Further reactions]
  gamma-L-Glutamyl-L-cysteine => L-Cysteine + 5-Oxoproline. gamma-L-Glutamyl-L-cysteine <=> 5-Oxoproline + L-Cysteine (R02743, EC 4.3.2.9). Catalysed by gamma-glutamylcyclotransferase, plant: 112169047, 112174395.
  5-Oxoproline => L-Glutamate. ATP + 5-Oxoproline + 2 H2O <=> ADP + Orthophosphate + L-Glutamate (R00251, EC 3.5.2.9). Catalysed by 5-oxoprolinase (ATP-hydrolysing): 112192696.
  NADPH + Glutathione disulfide => NADP+ + Glutathione. 2 Glutathione + NADP+ <=> Glutathione disulfide + NADPH + H+ (R00115, EC 1.8.1.7). Catalysed by glutathione reductase (NADPH): 112173104, 112197189.
  Glutathione => Glutathione disulfide. Hydrogen peroxide + 2 Glutathione <=> Glutathione disulfide + 2 H2O (R00274, EC 1.11.1.9). Catalysed by glutathione peroxidase: 112169965, 112179859, 112179932, 112179933, 112200648, 121048756.
  Glutathione => Cys-Gly + L-Glutamate. Glutathione + H2O <=> Cys-Gly + L-Glutamate (R00494, EC 3.4.19.13). Catalysed by gamma-glutamyltranspeptidase / glutathione hydrolase / leukotriene-C4 hydrolase: 112167642, 112188635, 112189285.
  Cys-Gly => Glycine + L-Cysteine. Cys-Gly + H2O <=> L-Cysteine + Glycine (R00899, EC 3.4.11.1, 3.4.11.2). Catalysed by leucyl aminopeptidase: 112185964, 112185965, 112192897; aminopeptidase N: 112176769.
  Glutathione <=> Glutathione disulfide. Dehydroascorbate + 2 Glutathione <=> Glutathione disulfide + Ascorbate (R01108, EC 1.8.5.1). Catalysed by glutathione dehydrogenase/transferase: 112184608, 112195020.
  Glutathione + L-Amino acid => (5-L-Glutamyl)-L-amino acid + Cys-Gly. Glutathione + L-Amino acid <=> Cys-Gly + (5-L-Glutamyl)-L-amino acid (R01262, EC 2.3.2.2). Catalysed by gamma-glutamyltranspeptidase / glutathione hydrolase / leukotriene-C4 hydrolase: 112167642, 112188635, 112189285.
  (5-L-Glutamyl)-L-amino acid <=> 5-Oxoproline + L-Amino acid (R03749, EC 4.3.2.9). Catalysed by gamma-glutamylcyclotransferase, plant: 112169047, 112174395.
  RX + Glutathione => R-S-Glutathione. RX + Glutathione <=> Halide + R-S-Glutathione (R03522, EC 2.5.1.18). Catalysed by glutathione S-transferase: 112165480, 112165481, 112165482, 112165483, 112165484, 112166162, 112166346, 112166387, 112166995, 112167413, 112169021, 112169022, 112169023, 112170316, 112170317, 112170318, 112172058, 112173019, 112173028, 112173387, 112173393, 112174153, 112174157, 112174400, 112175368, 112175369, 112176366, 112176966, 112176967, 112177237, 112177242, 112178634, 112178635, 112178770, 112179004, 112179088, 112179826, 112180854, 112180855, 112182506, 112182507, 112182521, 112182522, 112184713, 112186193, 112192141, 112192142, 112192144, 112192707, 112192830, 112192831, 112193352, 112193359, 112193362, 112193753, 112195277, 112196503, 112196865, 112196866, 112197719, 112197805, 112200091, 112200351, 112200721, 121048753; glutathione dehydrogenase/transferase: 112184608, 112195020.
  R-S-Glutathione => R-S-Cysteinylglycine + L-Glutamate. R-S-Glutathione + H2O <=> R-S-Cysteinylglycine + L-Glutamate (R03916, EC 2.3.2.2). Catalysed by gamma-glutamyltranspeptidase / glutathione hydrolase / leukotriene-C4 hydrolase: 112167642, 112188635, 112189285.
  R-S-Cysteinylglycine => S-Substituted L-cysteine + Glycine. R-S-Cysteinylglycine + H2O <=> S-Substituted L-cysteine + Glycine (R04951, EC 3.4.11.1, 3.4.11.2). Catalysed by leucyl aminopeptidase: 112185964, 112185965, 112192897; aminopeptidase N: 112176769.
  Glutathione => Glutathione disulfide. 2 Glutathione + ROOH <=> Glutathione disulfide + H2O + ROH (R12578, EC 1.11.1.27). Catalysed by peroxiredoxin 6: 112195921.
  Tryparedoxin => Tryparedoxin disulfide. 2'-Deoxyribonucleoside diphosphate + Tryparedoxin disulfide + H2O <=> Ribonucleoside diphosphate + Tryparedoxin (R08363, EC 1.17.4.1). Catalysed by ribonucleoside-diphosphate reductase subunit M1: 112187790; ribonucleoside-diphosphate reductase subunit M2: 112186305, 112196642.
  Trypanothione => Trypanothione disulfide. 2'-Deoxyribonucleoside diphosphate + Trypanothione disulfide + H2O <=> Ribonucleoside diphosphate + Trypanothione (R08364, EC 1.17.4.1). Catalysed by ribonucleoside-diphosphate reductase subunit M1: 112187790; ribonucleoside-diphosphate reductase subunit M2: 112186305, 112196642.
  NADP+ => NADPH. Isocitrate + NADP+ <=> 2-Oxoglutarate + CO2 + NADPH + H+ (R00267, EC 1.1.1.42). Catalysed by isocitrate dehydrogenase: 112167198, 112189778, 112190501, 112192647, 121052897.
  NADP+ => NADPH. 6-Phospho-D-gluconate + NADP+ <=> D-Ribulose 5-phosphate + CO2 + NADPH + H+ (R01528, EC 1.1.1.44). Catalysed by 6-phosphogluconate dehydrogenase: 112176882, 112186059.
  NADP+ => NADPH. beta-D-Glucose 6-phosphate + NADP+ <=> D-Glucono-1,5-lactone 6-phosphate + NADPH + H+ (R02736, EC 1.1.1.363, 1.1.1.49). Catalysed by glucose-6-phosphate 1-dehydrogenase: 112185338, 112187722, 112187819, 112193013, 112200384.
  Ascorbate => Dehydroascorbate. Ascorbate + Hydrogen peroxide <=> Dehydroascorbate + 2 H2O (R00644, EC 1.11.1.11). Catalysed by L-ascorbate peroxidase: 112167733, 112172770, 112172888, 112173456, 112183427, 112183428, 112193157.
  L-Ornithine => Putrescine. L-Ornithine <=> Putrescine + CO2 (R00670, EC 4.1.1.17). Catalysed by ornithine decarboxylase: 112179727, 112191838, 112192756, 112194457, 112196134.
  Putrescine => Spermidine. S-Adenosylmethioninamine + Putrescine <=> 5'-Methylthioadenosine + Spermidine (R01920, EC 2.5.1.16). Catalysed by spermidine synthase: 112180326, 112183532, 112200828.
  Cadaverine => Aminopropylcadaverine. S-Adenosylmethioninamine + Cadaverine <=> 5'-Methylthioadenosine + Aminopropylcadaverine (R08359, EC 2.5.1.16). Catalysed by spermidine synthase: 112180326, 112183532, 112200828.

[Modules complete in this genome]
  Glutathione biosynthesis, glutamate => glutathione (M00118)
